16bestgem Saccharina japonica: 3-phosphoinositide degradation
Organism: Saccharina japonica
6 reactions and 28 genes.

1. phosphatidylinositol-3,4,5-trisphosphate 3-phosphatase (3.1.3.67-RXN)
   H2O + 1-phosphatidyl-1D-myo-inositol 3,4,5-trisphosphate → a 1-phosphatidyl-1D-myo-inositol 4,5-bisphosphate + phosphate  (cytosol)
   Genes: (SJ03263) or (SJ11880)

2. phosphatidylinositol-4,5-bisphosphate 5-phosphatase (PHOSPHATIDYLINOSITOL-BISPHOSPHATASE-RXN)
   a 1-phosphatidyl-1D-myo-inositol 4,5-bisphosphate + H2O → a 1-phosphatidyl-1D-myo-inositol 4-phosphate + phosphate  (cytosol)
   Genes: (SJ12333) or (SJ14627) or (SJ03589 and SJ03588 and SJ14365) or (SJ10778) or (SJ20267) or (SJ05163) or (SJ03588) or (SJ11565) or (SJ14365) or (SJ15143) or (SJ20267 and SJ12333) or (SJ06476) or (SJ03589 and SJ03588) or (SJ03589) or (SJ05165) or (SJ04689)

3. phosphatidylinositol-3,4,5-trisphosphate 5-phosphatase (RXN-10036)
   1-phosphatidyl-1D-myo-inositol 3,4,5-trisphosphate + H2O → a 1-phosphatidyl-1D-myo-inositol 3,4-bisphosphate + phosphate  (cytosol)
   Genes: (SJ03263) or (SJ20267) or (SJ20267 and SJ12333) or (SJ05163) or (SJ11565)

4. 1-phosphatidyl-1D-myo-inositol-3,4-bisphosphate 4-phosphohydrolase (3.1.3.66-RXN)
   a 1-phosphatidyl-1D-myo-inositol 3,4-bisphosphate + H2O → a 1-phosphatidyl-1D-myo-inositol 3-phosphate + phosphate  (cytosol)
   Genes: (SJ09330) or (SJ09331)

5. 1-phosphatidyl-1D-myo-inositol-3-phosphate 3-phosphohydrolase (PHOSPHATIDYLINOSITOL-3-PHOSPHATASE-RXN)
   a 1-phosphatidyl-1D-myo-inositol 3-phosphate + H2O → a 1-phosphatidyl-1D-myo-inositol + phosphate  (cytosol)
   Genes: (SJ18415) or (SJ18392) or (SJ13294) or (SJ18393) or (SJ20311) or (SJ10778) or (SJ21743) or (SJ16630) or (SJ22347) or (SJ21565) or (SJ13292) or (SJ17680) or (SJ11565)

6. phosphatidylinositol-3,4,5-trisphosphate 3-phosphatase (RXN-10947)
   a 1-phosphatidyl-1D-myo-inositol 3,4-bisphosphate + H2O → a 1-phosphatidyl-1D-myo-inositol 4-phosphate + phosphate  (cytosol)
   Genes: (SJ03263) or (SJ11880)

Genes: SJ09330, SJ09331, SJ03263, SJ11880, SJ18415, SJ18392, SJ13294, SJ18393, SJ20311, SJ10778, SJ21743, SJ16630, SJ22347, SJ21565, SJ13292, SJ17680, SJ11565, SJ12333, SJ14627, SJ03589, SJ03588, SJ14365, SJ20267, SJ05163, SJ15143, SJ06476, SJ05165, SJ04689